FMN biosynthesis in Vibrio tapetis subsp. tapetis

Class: Cofactor biosynthesis. Proteins placed by automatic annotation (unreviewed entries).

Sub-pathway: FMN from riboflavin (ATP route)
Step 1 of 1: riboflavin kinase (EC 2.7.1.26); FAD synthase (EC 2.7.7.2). Genes: ribF (VTAP4600_A2561, A0A2N8ZF45)
  riboflavin + ATP = FMN + ADP + H(+) [RHEA:14357]
  FMN + ATP + H(+) = FAD + diphosphate [RHEA:17237]
